Organism: Nelumbo nucifera
Source: SacredlotusCyc enzyme list, placed on PMN pathways by enzyme name (computationally predicted pathway/genome database)

Steps:
1. β-D-fructofuranose 1,6-bisphosphate => hamamelose-2^1,5-bisphosphate
   no enzyme is linked to this step in the database
2. hamamelose-2^1,5-bisphosphate + 2 H2O => hamamelose + 2 phosphate
   no enzyme is linked to this step in the database
3. hamamelose => 2-carboxy-D-arabinitol
   no enzyme is linked to this step in the database
4. H2O + 2-carboxy-D-arabinitol 1-phosphate => phosphate + 2-carboxy-D-arabinitol (EC 3.1.3.63)
   enzyme: 2-carboxy-D-arabinitol-1-phosphatase, encoded by LOC104587139, LOC104587739

Genes (2): LOC104587139, LOC104587739

This is the pathway CA1P biosynthesis

Identifier: PWYQT-4433
Synonyms: 2-carboxy-D-arabinitol 1-phosphate biosynthesis
Pathway class: Sugar Derivative Biosynthesis

Summary (from the reference record of this pathway):
General Information: 2-carboxy-D-arabinitol 1-phosphate (CA1P) limits photosynthetic CO2 assimilation at low light because it is a potent, naturally occurring inhibitor of Rubisco (ribulose-1,5-bisphosphate carboxylase/oxygenase; see Calvin-Benson-Bassham cycle). Indeed, Rubisco is only active when an essential lysine residue within the large subunit is carbamylated with CO2 followed by coordination of Mg2+ to form a ternary complex at the catalytic site [PMID 11848907]. CA1P is a naturally occurring analogue of the transition-state of the carboxylase reaction. Its tight binding to the active site of carbamylated Rubisco inhibits the enzyme's catalytic activity [PMID 16593807]. CA1P is important in the diurnal regulation of photosynthesis, particularly during periods of low irradiance or darkness. On transition from dark to light, Rubisco activase promotes the release of CA1P from the catalytic site of Rubisco, and free CA1P is rendered noninhibitory by the action of a light-activated CA1P-phosphatase. CA1P has been shown to be synthesized in a variety of plant species including Arabidopsis thaliana [PMID 16668153] but its biosynthetic pathway has only been determined by radiotracer experiments [PMID 16669073, 11917127] and no enzymes of this biosynthetic process have been characterized.
